Amino acid metabolism > biosynthesis > aspartate family > aspartate-derived amino acids > methionine > transsulfuration pathway
Vanilla planifolia, MapMan bin assignment (PLAZA 5.0)

Identifier: 4.1.2.2.6.1
Parent bin: Amino acid metabolism > biosynthesis > aspartate family > aspartate-derived amino acids > methionine
Child terms with annotated genes: Amino acid metabolism > biosynthesis > aspartate family > aspartate-derived amino acids > methionine > transsulfuration pathway > cystathionine gamma-synthase (1); Amino acid metabolism > biosynthesis > aspartate family > aspartate-derived amino acids > methionine > transsulfuration pathway > cystathionine beta-lyase (1)

Amino acid metabolism > biosynthesis > aspartate family > aspartate-derived amino acids > methionine > transsulfuration pathway > cystathionine gamma-synthase (1):
- HPP92_018345

Amino acid metabolism > biosynthesis > aspartate family > aspartate-derived amino acids > methionine > transsulfuration pathway > cystathionine beta-lyase (1):
- HPP92_013743
